Organism: Acer truncatum
Source: MapMan bin assignment (PLAZA 5.0)

Genes assigned to this bin (4):
Atru.chr11.1332, Atru.chr12.1793, Atru.chr4.1812, Atru.chr9.2079

MapMan bin: Solute transport > carrier-mediated transport > manganese/calcium cation transporter (BICAT)
Identifier: 24.2.20
Parent bin: Solute transport > carrier-mediated transport
